A KEGG organism pathway
Organism: Leishmania enriettii (Eukaryotes > Protists > Euglenozoa > Kinetoplasts)
The steps and any description are KEGG's general ones. This genome's genes are matched to them by orthology.

Reaction sequence 1:
1) Glycine + Lipoylprotein <=> [Protein]-S8-aminomethyldihydrolipoyllysine + CO2 (R03425, EC 1.4.4.2). Catalysed by glycine cleavage system P protein (glycine dehydrogenase): CUR178_03748 (94170987).
2) [Protein]-S8-aminomethyldihydrolipoyllysine + Tetrahydrofolate <=> Dihydrolipoylprotein + 5,10-Methylenetetrahydrofolate + Ammonia (R04125, EC 2.1.2.10). Catalysed by glycine cleavage system T protein (aminomethyltransferase): CUR178_00410 (94167704).
3) Dihydrolipoylprotein => Lipoylprotein. Dihydrolipoylprotein + NAD+ <=> Lipoylprotein + NADH + H+ (R03815, EC 1.8.1.4). Catalysed by dihydrolipoyl dehydrogenase: CUR178_02474 (94169740), CUR178_02832 (94170088), CUR178_04241 (94171462).
4) From the substrate of step 2: Glycine + Tetrahydrofolate => Ammonia + 5,10-Methylenetetrahydrofolate. Glycine + Tetrahydrofolate + NAD+ <=> 5,10-Methylenetetrahydrofolate + Ammonia + CO2 + NADH + H+ (R01221, EC 1.4.1.27). Catalysed by glycine cleavage system P protein (glycine dehydrogenase): CUR178_03748; dihydrolipoyl dehydrogenase: CUR178_02474, CUR178_02832, CUR178_04241; glycine cleavage system T protein (aminomethyltransferase): CUR178_00410; glycine cleavage system H protein: CUR178_01257 (94168541).

Reaction sequence 2 (genes listed for only part of it):
1) L-Aspartate => 4-Phospho-L-aspartate. Reaction R00480. No gene is listed for this step.
2) 4-Phospho-L-aspartate => L-Aspartate 4-semialdehyde. Reaction R02291. No gene is listed for this step.
3) L-Aspartate 4-semialdehyde <=> L-Homoserine. L-Homoserine + NAD+ <=> L-Aspartate 4-semialdehyde + NADH + H+ (R01773, EC 1.1.1.3). Catalysed by homoserine dehydrogenase: CUR178_06559 (94173734). Alternatively: L-Homoserine + NADP+ <=> L-Aspartate 4-semialdehyde + NADPH + H+ (R01775, EC 1.1.1.3). Catalysed by homoserine dehydrogenase: CUR178_06559.
4) L-Homoserine => O-Phospho-L-homoserine. ATP + L-Homoserine <=> ADP + O-Phospho-L-homoserine (R01771, EC 2.7.1.39). Catalysed by homoserine kinase: CUR178_03222 (94170468).
5) O-Phospho-L-homoserine => L-Threonine. O-Phospho-L-homoserine + H2O <=> L-Threonine + Orthophosphate (R01466, EC 4.2.3.1). Catalysed by threonine synthase: CUR178_04728 (94171942).

Further reactions:
  Glycine <=> L-Serine. 5,10-Methylenetetrahydrofolate + Glycine + H2O <=> Tetrahydrofolate + L-Serine (R00945, EC 2.1.2.1). Catalysed by glycine hydroxymethyltransferase: CUR178_04614 (94171831), CUR178_04824 (94172033).
  L-Serine => Pyruvate. L-Serine <=> Pyruvate + Ammonia (R00220, EC 4.3.1.19). Catalysed by threonine dehydratase: CUR178_08128 (94175271).
  3-Phospho-D-glycerate <=> 3-Phosphonooxypyruvate. 3-Phospho-D-glycerate + NAD+ <=> 3-Phosphonooxypyruvate + NADH + H+ (R01513, EC 1.1.1.95). Catalysed by D-3-phosphoglycerate dehydrogenase / 2-oxoglutarate reductase: CUR178_08341 (94175479).
  L-Serine + L-Homocysteine => L-Cystathionine. L-Serine + L-Homocysteine <=> L-Cystathionine + H2O (R01290, EC 4.2.1.22). Catalysed by cystathionine beta-synthase: CUR178_05991 (94173178).
  L-Threonine <=> Glycine. L-Threonine <=> Glycine + Acetaldehyde (R00751, EC 4.1.2.48). Catalysed by threonine aldolase: CUR178_08486 (94175623).
  Glycine <=> L-Allothreonine. L-Allothreonine <=> Glycine + Acetaldehyde (R06171, EC 4.1.2.48). Catalysed by threonine aldolase: CUR178_08486.
  L-Threonine => 2-Oxobutanoate. L-Threonine <=> 2-Oxobutanoate + Ammonia (R00996, EC 4.3.1.19). Catalysed by threonine dehydratase: CUR178_08128.
  L-Serine <=> D-Serine (R00589, EC 5.1.1.18). Catalysed by serine racemase: CUR178_07515 (94174666).
  L-Serine => L-Cysteine. L-Serine + Hydrogen sulfide <=> L-Cysteine + H2O (R00891, EC 4.2.1.22). Catalysed by cystathionine beta-synthase: CUR178_05991.
  2-Phospho-D-glycerate <=> 3-Phospho-D-glycerate (R01518, EC 5.4.2.12). Catalysed by 2,3-bisphosphoglycerate-independent phosphoglycerate mutase: CUR178_00716 (94168005).

Name of this pathway: Glycine, serine and threonine metabolism - Leishmania enriettii
KEGG pathway lenr00260
Class: Metabolism > Amino acid metabolism

Serine is derived from 3-phospho-D-glycerate, an intermediate of glycolysis, and glycine is derived from serine. Threonine is an essential amino acid, which animals cannot synthesize. In bacteria and plants, threonine is derived from aspartate.

Modules complete in this genome:
  Glycine cleavage system (M00621)
